Photobacterium_phosphoreum_MAG_02_testmultiplegenomes (TheMEMOLab/SalmonMicrobialGenomeAtlas_SMGA): Pentose phosphate pathway
Organism: Photobacterium phosphoreum
14 reactions and 15 genes.
The model file names no subsystems; reactions are grouped by the subsystem or pathway that their identifiers have in BiGG, VMH, KEGG or MetaCyc, so a group may be only a fragment of its pathway.

1. ATP D ribose 5 phosphotransferase, EC 2.7.1.15
   ATP + D-Ribose -> H+ + ADP + Alpha-D-Ribose 5-phosphate  (cytosol)
   Genes: Photobacterium_phosphoreum_MAG_02__testmultiplegenomes.RAST.CDS.4146 or Photobacterium_phosphoreum_MAG_02__testmultiplegenomes.RAST.CDS.4143

2. ATP D ribose 5 phosphate diphosphotransferase, EC 2.7.6.1
   ATP + Alpha-D-Ribose 5-phosphate <-> H+ + AMP + 5-Phospho-alpha-D-ribose 1-diphosphate  (cytosol)
   Genes: Photobacterium_phosphoreum_MAG_02__testmultiplegenomes.RAST.CDS.876

3. D ribose 5 phosphate aldose ketose isomerase, EC 5.3.1.6
   Alpha-D-Ribose 5-phosphate <-> D-Ribulose 5-phosphate  (cytosol)
   Genes: Photobacterium_phosphoreum_MAG_02__testmultiplegenomes.RAST.CDS.1188

4. D Ribulose 5 phosphate 3 epimerase, EC 5.1.3.1
   D-Ribulose 5-phosphate <-> D-Xylulose 5-phosphate  (cytosol)
   Genes: Photobacterium_phosphoreum_MAG_02__testmultiplegenomes.RAST.CDS.818

5. Sedoheptulose 7 phosphate D glyceraldehyde 3 phosphate glycolaldehyde transferase, EC 2.2.1.1
   Glyceraldehyde 3-phosphate + Sedoheptulose 7-phosphate <-> Alpha-D-Ribose 5-phosphate + D-Xylulose 5-phosphate  (cytosol)
   Genes: Photobacterium_phosphoreum_MAG_02__testmultiplegenomes.RAST.CDS.2159 or Photobacterium_phosphoreum_MAG_02__testmultiplegenomes.RAST.CDS.954

6. D Ribose 1 5 phosphomutase, EC 5.4.2.2, 5.4.2.7
   Alpha-D-Ribose 1-phosphate <-> Alpha-D-Ribose 5-phosphate  (cytosol)
   Genes: Photobacterium_phosphoreum_MAG_02__testmultiplegenomes.RAST.CDS.2002

7. ATP 2 dehydro 3 deoxy D gluconate 6 phosphotransferase, EC 2.7.1.178, 2.7.1.45
   ATP + 2-Dehydro-3-deoxy-D-gluconate -> H+ + ADP + 2-Dehydro-3-deoxy-D-gluconate 6-phosphate  (cytosol)
   Genes: Photobacterium_phosphoreum_MAG_02__testmultiplegenomes.RAST.CDS.4155 or Photobacterium_phosphoreum_MAG_02__testmultiplegenomes.RAST.CDS.3413

8. 2 dehydro 3 deoxy D gluconate 6 phosphate D glyceraldehyde 3 phosphate lyase, EC 4.1.2.-, 4.1.2.14
   2-Dehydro-3-deoxy-D-gluconate 6-phosphate -> Pyruvate + Glyceraldehyde 3-phosphate  (cytosol)
   Genes: Photobacterium_phosphoreum_MAG_02__testmultiplegenomes.RAST.CDS.4156

9. 2 deoxy D ribose 5 phosphate acetaldehyde lyase D glyceraldehyde 3 phosphate forming, EC 4.1.2.4
   2-Deoxy-D-ribose 5-phosphate <-> Acetaldehyde + Glyceraldehyde 3-phosphate  (cytosol)
   Genes: Photobacterium_phosphoreum_MAG_02__testmultiplegenomes.RAST.CDS.2004

10. sedoheptulose 7 phosphate D glyceraldehyde 3 phosphate glyceronetransferase, EC 2.2.1.2
   Glyceraldehyde 3-phosphate + Sedoheptulose 7-phosphate <-> D-Fructose 6-phosphate + D-Erythrose 4-phosphate  (cytosol)
   Genes: Photobacterium_phosphoreum_MAG_02__testmultiplegenomes.RAST.CDS.955

11. 6 Phospho D glucono 1 5 lactone lactonohydrolase, EC 3.1.1.31
   H2O + 6-phospho-D-glucono-1,5-lactone -> H+ + 6-Phospho-D-gluconate  (cytosol)
   Genes: Photobacterium_phosphoreum_MAG_02__testmultiplegenomes.RAST.CDS.4340

12. 6 phospho D gluconate NADP plus 2 oxidoreductase decarboxylating, EC 1.1.1.351, 1.1.1.44
   NADP+ + 6-Phospho-D-gluconate -> CO2 + NADPH + D-Ribulose 5-phosphate  (cytosol)
   Genes: Photobacterium_phosphoreum_MAG_02__testmultiplegenomes.RAST.CDS.4270 or Photobacterium_phosphoreum_MAG_02__testmultiplegenomes.RAST.CDS.4270

13. 2 deoxy D ribose 1 phosphate 1 5 phosphomutase, EC 5.4.2.7
   2-Deoxy-D-ribose 1-phosphate <-> 2-Deoxy-D-ribose 5-phosphate  (cytosol)
   Genes: Photobacterium_phosphoreum_MAG_02__testmultiplegenomes.RAST.CDS.2002

14. R02750, EC 2.7.1.15
   H+ + ADP + 2-Deoxy-D-ribose 5-phosphate <-> ATP + Deoxyribose  (cytosol)
   Genes: Photobacterium_phosphoreum_MAG_02__testmultiplegenomes.RAST.CDS.4143 or Photobacterium_phosphoreum_MAG_02__testmultiplegenomes.RAST.CDS.4146